Pathway: Mannose type O-glycan biosynthesis - Phoxinus phoxinus (Eurasian minnow)
KEGG pathway pphx00515
Organism: Phoxinus phoxinus (Eurasian minnow)
Projected from a reference pathway through KEGG orthologs, so not all of it need apply to this organism.
Only part of this genome's gene assignments is listed here.
Class: Metabolism > Glycan biosynthesis and metabolism

[Reactions]
* (GlcNAc)1 (Man)1 (Ser/Thr)1 => O-mannose core M3. G13087 + UDP-N-acetyl-D-galactosamine <=> O-mannose core M3 + UDP (R12292, EC 2.4.1.313). Catalysed by beta-1,3-N-acetylgalactosaminyltransferase 2: b3galnt2 (307011042).
* O-mannose core M3 => Phospho-core M3. O-mannose core M3 + ATP <=> Phospho-core M3 + ADP (R12293, EC 2.7.1.183). Catalysed by glycoprotein-mannosyl O6-kinase: pomk (307010895).

[Other genes on the map]
* st3gal3b (306998487): N-acetyllactosaminide alpha-2,3-sialyltransferase (sialyltransferase 6) [K00781; EC 2.4.3.6]
* st3gal3a (307007344): N-acetyllactosaminide alpha-2,3-sialyltransferase (sialyltransferase 6) [K00781; EC 2.4.3.6]
